CMP-3-deoxy-D-manno-octulosonate biosynthesis in Pseudoduganella aquatica

Class: Nucleotide-sugar biosynthesis. Proteins placed by automatic annotation (unreviewed entries).

Sub-pathway: CMP-3-deoxy-D-manno-octulosonate from 3-deoxy-D-manno-octulosonate and CTP
Step 1 of 1: 3-deoxy-manno-octulosonate cytidylyltransferase (EC 2.7.7.38). Genes: kdsB (GTP77_08735, A0A7X4HBW9)
  3-deoxy-alpha-D-manno-oct-2-ulosonate + CTP = CMP-3-deoxy-beta-D-manno-octulosonate + diphosphate [RHEA:23448]
